Apoptosis - multiple species - Microcaecilia unicolor
KEGG pathway muo04215
Organism: Microcaecilia unicolor (Eukaryotes > Animals > Amphibians > Gymnophiona)
Projected from a reference pathway through KEGG orthologs, so not all of it need apply to this organism.
Class: Cellular Processes > Cell growth and death

Apoptosis is an evolutionarily conserved process used by multicellular organisms to developmentally regulate cell number or to eliminate cells that are potentially detrimental to the organism. The major players are caspases, caspase inhibitors, members of the Bcl-2 family of pro- and anti-apoptotic proteins and adaptors of the Ced-4/APAF-1 type. Mammals, by comparison with Caenorhabditis and Drosophila, exhibit highly complex extrinsic and intrinsic pathways for apoptosis induction. However, recent analyses of whole genome sequences from cnidarians (e.g. Hydra) suggest that the caspase and Bcl-2 families were already highly complex in cnidarians and that Caenorhabditis and Drosophila lost many of the genes involved in apoptosis.

## Interactions and regulation (reference wiring, genes placed by orthology)
* Key: -> activation, -| inhibition, => induced expression, =| repressed expression, --- binding, -+- dissociation, ..> indirect effect, -/- lost interaction, ... state change.
* FADD -> 115474270 [CASP8]/115474822 [CASP8]
* 115474270 [CASP8]/115474822 [CASP8] -> CASP7/115469281 [CASP7]
* BID/BCL2L11/PMAIP1 -| BCL2/BCL2L1/115459534 [BCL2L1]
* BCL2/BCL2L1/115459534 [BCL2L1] -| BAX; BAK1
* DIABLO -| XIAP/115468489 [BIRC2_3]
* XIAP/115468489 [BIRC2_3] -| CASP9; CASP7/115469281 [CASP7]; CASP3
* CASP9 -> CASP7/115469281 [CASP7]; CASP3
* HTRA2 -| XIAP/115468489 [BIRC2_3]
* 115482627 [SEPT4] -| XIAP/115468489 [BIRC2_3]
* CYCS/115474235 [CYC] -> APAF1
* APAF1 -> CASP9
* MAPK10/MAPK8/MAPK9 -> APAF1 (indirect effect)
* BIRC7 -| CASP7/115469281 [CASP7]
* NGFR/115460033 [NGFR] -> FADD
* BCL2L1/115459534 [BCL2L1] -| BAK1

## Genes
* APAF1 (115477892): apoptotic protease-activating factor [K02084]
* BAX (115466621): apoptosis regulator BAX [K02159]
* BCL2 (115472967): apoptosis regulator Bcl-2 [K02161]
* CASP3 (115461581): caspase-3 [K02187; EC 3.4.22.56]
* FADD (115468770): FAS-associated death domain protein [K02373]
* BOK (115479151): Bcl-2-related ovarian killer protein [K02561]
* 115460033: tumor necrosis factor receptor superfamily member 16 [K02583]
* NGFR (115481798): tumor necrosis factor receptor superfamily member 16 [K02583]
* 115469281: caspase-3-like [K04397; EC 3.4.22.60]
* CASP7 (115469928): caspase-7 [K04397; EC 3.4.22.60]
* 115474270: caspase-8-like [K04398; EC 3.4.22.61]
* 115474822: caspase-8-like [K04398; EC 3.4.22.61]
* CASP9 (115456686): caspase-9 isoform X1 [K04399; EC 3.4.22.62]
* MAPK10 (115461062): mitogen-activated protein kinase 10 isoform X1 [K04440; EC 2.7.11.24]
* MAPK8 (115470198): mitogen-activated protein kinase 8 isoform X1 [K04440; EC 2.7.11.24]
* MAPK9 (115476478): LOW QUALITY PROTEIN: mitogen-activated protein kinase 9 [K04440; EC 2.7.11.24]
* 115459534: bcl-2-like protein 1 isoform X1 [K04570]
* BCL2L1 (115476548): bcl-2-like protein 1 isoform X1 [K04570]
* XIAP (115474611): E3 ubiquitin-protein ligase XIAP [K04725; EC 2.3.2.27]
* BID (115478045): BH3 interacting domain death agonist [K04726]
* BECN1 (115481969): beclin-1 [K08334]
* HTRA2 (115461203): LOW QUALITY PROTEIN: serine protease HTRA2, mitochondrial [K08669; EC 3.4.21.108]
* CYCS (115469458): cytochrome c [K08738]
* 115474235: cytochrome c [K08738]
* PMAIP1 (115462913): phorbol-12-myristate-13-acetate-induced protein 1 [K10131]
* DIABLO (115479851): diablo homolog, mitochondrial isoform X1 [K10522]
* BIRC6 (115465785): LOW QUALITY PROTEIN: baculoviral IAP repeat-containing protein 6 [K10586; EC 2.3.2.23]
* BAK1 (115481830): bcl-2 homologous antagonist/killer [K14021]
* 115468489: baculoviral IAP repeat-containing protein 2/3 [K16060]
* BIRC7 (115476719): baculoviral IAP repeat-containing protein 7/8 [K16061]
* BCL2L11 (115465457): Bcl-2-like protein 11 [K16341]
* 115482627: septin-4-like [K16943]
